Gut microbiome atlas model msp_0634: Starch and sucrose metabolism
Organism: unclassified Flavonifractor (metagenomic species pangenome msp_0634)
13 reactions.
The model file names no subsystems; reactions are grouped by the subsystem or pathway that their identifiers have in BiGG, VMH, KEGG or MetaCyc, so a group may be only a fragment of its pathway.

1. beta-D-Glucoside glucohydrolase, EC 3.2.1.21
   H2O + CELB => 2 beta-D-Glucose  (cytosol)

2. 1,4-beta-D-Glucan glucohydrolase, EC 3.2.1.74, 3.2.1.21
   H2O + CELB => 2 D-Glucose  (cytosol)

3. Amylomaltase (maltotriose), EC 2.4.1.25
   Maltose + Amylotriose <=> D-Glucose + Maltotetraose  (cytosol)

4. Amylomaltase (maltotetraose), EC 2.4.1.25
   Maltose + Maltotetraose <=> D-Glucose + Maltopentaose  (cytosol)

5. Amylomaltase (maltopentaose), EC 2.4.1.25
   Maltose + Maltopentaose <=> D-Glucose + Maltohexaose  (cytosol)

6. beta-D-Glucose 1-phosphate 1,6-phosphomutase, EC 5.4.2.6
   beta-D-Glucose 1-phosphate <=> beta-D-Glucose 6-phosphate  (cytosol)

7. Sucrose 6-phosphate fructohydrolase, EC 3.2.1.26
   H2O + 6-Phosphosucrose => D-glucose-6-phosphate + D-Fructose  (cytosol)

8. 1,4-alpha-D-Glucan:orthophosphate alpha-D-glucosyltransferase, EC 2.4.1.1
   Phosphate + H+ + Starch <=> Glucose-1-phosphate + Amylose  (cytosol)

9. ATP:alpha-D-glucose-1-phosphate adenyltransferase, EC 2.7.7.27
   ATP + Glucose-1-phosphate <=> PPi + ADPglucose  (cytosol)

10. Cyclomaltodextrin dextrin-hydrolase (decyclizing), EC 3.2.1.54
   H2O + Cyclomaltodextrin => Maltodextrin  (cytosol)

11. D-Glucoside glucohydrolase, EC 3.2.1.21
   H2O + D-Glucoside => D-Glucose + ROH  (cytosol)

12. 1,4-alpha-D-Glucan maltohydrolase, EC 3.2.1.2
   Starch => 4 D-Glucose + Maltose  (cytosol)

13. alpha-D-Glucoside glucohydrolase, EC 3.2.1.20
   H2O + Maltose => 2 D-Glucose  (cytosol)